A KEGG organism pathway
Organism: Pusillimonas sp. T7-7 (Prokaryotes > Bacteria > Betaproteobacteria > Pusillimonas)
Derived from the reference map by orthology, which does not show that the pathway is active here.
Only part of this genome's gene assignments is listed here.

## Reaction sequence 1
1. D-Fructose 6-phosphate + D-Glyceraldehyde 3-phosphate <=> D-Erythrose 4-phosphate + D-Xylulose 5-phosphate (R01067, EC 2.2.1.1). Catalysed by transketolase: PT7_3272, PT7_3273.
2. D-Erythrose 4-phosphate + D-Fructose 6-phosphate <=> Sedoheptulose 7-phosphate + D-Glyceraldehyde 3-phosphate. Sedoheptulose 7-phosphate + D-Glyceraldehyde 3-phosphate <=> D-Erythrose 4-phosphate + D-Fructose 6-phosphate (R08575, EC 2.2.1.2). Catalysed by transaldolase: PT7_0098.
3. Sedoheptulose 7-phosphate + D-Glyceraldehyde 3-phosphate <=> D-Ribose 5-phosphate + D-Xylulose 5-phosphate (R01641, EC 2.2.1.1). Catalysed by transketolase: PT7_3272, PT7_3273.
4. D-Xylulose 5-phosphate <=> D-Ribulose 5-phosphate. D-Ribulose 5-phosphate <=> D-Xylulose 5-phosphate (R01529, EC 5.1.3.1). Catalysed by ribulose-phosphate 3-epimerase: PT7_2531.
5. D-Ribulose 5-phosphate <=> D-Ribose 5-phosphate. D-Ribose 5-phosphate <=> D-Ribulose 5-phosphate (R01056, EC 5.3.1.6). Catalysed by ribose 5-phosphate isomerase A: PT7_0491.

## Reaction sequence 2 (genes listed for only part of it)
1. beta-D-Glucose 6-phosphate => D-Glucono-1,5-lactone 6-phosphate. Reaction R02736 or R10907.
2. D-Glucono-1,5-lactone 6-phosphate => 6-Phospho-D-gluconate. Reaction R02035.
3. 6-Phospho-D-gluconate => D-Ribulose 5-phosphate. 6-Phospho-D-gluconate + NADP+ <=> D-Ribulose 5-phosphate + CO2 + NADPH + H+ (R01528, EC 1.1.1.44). Catalysed by 6-phosphogluconate dehydrogenase: PT7_1160. Alternatively: 6-Phospho-D-gluconate + NAD+ <=> D-Ribulose 5-phosphate + CO2 + NADH + H+ (R10221, EC 1.1.1.343). Catalysed by 6-phosphogluconate dehydrogenase: PT7_1160.
4. D-Ribulose 5-phosphate <=> D-Xylulose 5-phosphate. Reaction R01529 (PT7_2531), as in step 4 of reaction sequence 1.
5. From the product of step 3: D-Ribulose 5-phosphate <=> D-Ribose 5-phosphate. Reaction R01056 (PT7_0491), as in step 5 of reaction sequence 1.
6. D-Ribose 5-phosphate + D-Xylulose 5-phosphate <=> Sedoheptulose 7-phosphate + D-Glyceraldehyde 3-phosphate. Reaction R01641 (PT7_3272, PT7_3273), as in step 3 of reaction sequence 1.
7. Sedoheptulose 7-phosphate + D-Glyceraldehyde 3-phosphate <=> D-Erythrose 4-phosphate + D-Fructose 6-phosphate. Reaction R08575 (PT7_0098), as in step 2 of reaction sequence 1.
8. D-Erythrose 4-phosphate + D-Xylulose 5-phosphate <=> D-Fructose 6-phosphate + D-Glyceraldehyde 3-phosphate. Reaction R01067 (PT7_3272, PT7_3273), as in step 1 of reaction sequence 1.
9. D-Fructose 6-phosphate <=> alpha-D-Glucose 6-phosphate. alpha-D-Glucose 6-phosphate <=> D-Fructose 6-phosphate (R13199, EC 5.3.1.9). Catalysed by glucose-6-phosphate isomerase: PT7_3155.
10. alpha-D-Glucose 6-phosphate <=> beta-D-Glucose 6-phosphate (R02739, EC 5.3.1.9). Catalysed by glucose-6-phosphate isomerase: PT7_3155.

## Further reactions
  D-Fructose 1,6-bisphosphate <=> D-Glyceraldehyde 3-phosphate. D-Fructose 1,6-bisphosphate <=> Glycerone phosphate + D-Glyceraldehyde 3-phosphate (R01068, EC 4.1.2.13). Catalysed by fructose-bisphosphate aldolase, class II: PT7_2046.
  2-Dehydro-3-deoxy-6-phospho-D-gluconate <=> D-Glyceraldehyde 3-phosphate + Pyruvate (R05605, EC 4.1.2.14). Catalysed by 2-dehydro-3-deoxyphosphogluconate aldolase / (4S)-4-hydroxy-2-oxoglutarate aldolase: PT7_0393.
  D-Ribose 5-phosphate <=> 5-Phospho-alpha-D-ribose 1-diphosphate. ATP + D-Ribose 5-phosphate <=> AMP + 5-Phospho-alpha-D-ribose 1-diphosphate (R01049, EC 2.7.6.1). Catalysed by ribose-phosphate pyrophosphokinase: PT7_2122.
  6-Phospho-D-gluconate => 6-Phospho-2-dehydro-D-gluconate. 6-Phospho-D-gluconate + NAD+ <=> 6-Phospho-2-dehydro-D-gluconate + NADH + H+ (R02032, EC 1.1.1.43). Catalysed by phosphogluconate 2-dehydrogenase: PT7_0392.
  6-Phospho-D-gluconate => 6-Phospho-2-dehydro-D-gluconate. 6-Phospho-D-gluconate + NADP+ <=> 6-Phospho-2-dehydro-D-gluconate + NADPH + H+ (R02034, EC 1.1.1.43). Catalysed by phosphogluconate 2-dehydrogenase: PT7_0392.
  D-Fructose 1,6-bisphosphate => D-Fructose 6-phosphate. D-Fructose 1,6-bisphosphate + H2O <=> D-Fructose 6-phosphate + Orthophosphate (R00762, EC 3.1.3.11). Catalysed by fructose-1,6-bisphosphatase I: PT7_1550.
  alpha-D-Glucose 6-phosphate <=> beta-D-Fructose 6-phosphate (R02740, EC 5.3.1.9). Catalysed by glucose-6-phosphate isomerase: PT7_3155.
  2-Keto-D-gluconic acid => 6-Phospho-2-dehydro-D-gluconate. ATP + 2-Keto-D-gluconic acid <=> ADP + 6-Phospho-2-dehydro-D-gluconate (R02658, EC 2.7.1.13). Catalysed by dehydrogluconokinase: PT7_0391.
  alpha-D-Ribose 1-phosphate <=> D-Ribose 5-phosphate (R01057, EC 5.4.2.2). Catalysed by phosphomannomutase / phosphoglucomutase: PT7_2132.
  D-Ribose 1,5-bisphosphate => 5-Phospho-alpha-D-ribose 1-diphosphate. D-Ribose 1,5-bisphosphate + ATP <=> 5-Phospho-alpha-D-ribose 1-diphosphate + ADP (R06836, EC 2.7.4.23). Catalysed by ribose 1,5-bisphosphokinase: PT7_1324.

Name of this pathway: Pentose phosphate pathway - Pusillimonas sp. T7-7
KEGG pathway put00030
Class: Metabolism > Carbohydrate metabolism

## Modules complete in this genome
  PRPP biosynthesis, ribose-5P => PRPP (M00005)
  Pentose phosphate pathway, non-oxidative phase, fructose-6P => ribose-5P (M00007)
